Pathway: Ribosome - Populus nigra (Lombardy poplar) (part 3 of 6)
KEGG pathway pnz03010
Organism: Populus nigra (Lombardy poplar) (Eukaryotes > Plants > Eudicots > Willow family)
Derived from the reference map by orthology, which does not show that the pathway is active here.

Genes:
- 133686107: 28S ribosomal RNA [K01982]
- 133686108: 28S ribosomal RNA [K01982]
- 133686109: 28S ribosomal RNA [K01982]
- 133686110: 28S ribosomal RNA [K01982]
- 133686112: 28S ribosomal RNA [K01982]
- 133686113: 28S ribosomal RNA [K01982]
- 133686114: 28S ribosomal RNA [K01982]
- 133686115: 28S ribosomal RNA [K01982]
- 133686116: 28S ribosomal RNA [K01982]
- 133686117: 28S ribosomal RNA [K01982]
- 133686118: 28S ribosomal RNA [K01982]
- 133686119: 28S ribosomal RNA [K01982]
- 133686121: 28S ribosomal RNA [K01982]
- 133686122: 28S ribosomal RNA [K01982]
- 133686124: 28S ribosomal RNA [K01982]
- 133686125: 28S ribosomal RNA [K01982]
- 133686126: 28S ribosomal RNA [K01982]
- 133686127: 28S ribosomal RNA [K01982]
- 133686128: 28S ribosomal RNA [K01982]
- 133686129: 28S ribosomal RNA [K01982]
- 133686130: 28S ribosomal RNA [K01982]
- 133686131: 28S ribosomal RNA [K01982]
- 133686132: 28S ribosomal RNA [K01982]
- 133686133: 28S ribosomal RNA [K01982]
- 133686135: 28S ribosomal RNA [K01982]
- 133686137: 28S ribosomal RNA [K01982]
- 133686138: 28S ribosomal RNA [K01982]
- 133686139: 28S ribosomal RNA [K01982]
- 133686140: 28S ribosomal RNA [K01982]
- 133686141: 28S ribosomal RNA [K01982]
- 133686142: 28S ribosomal RNA [K01982]
- 133686143: 28S ribosomal RNA [K01982]
- 133686144: 28S ribosomal RNA [K01982]
- 133686145: 28S ribosomal RNA [K01982]
- 133686147: 28S ribosomal RNA [K01982]
- 133686148: 28S ribosomal RNA [K01982]
- 133686149: 28S ribosomal RNA [K01982]
- 133686150: 28S ribosomal RNA [K01982]
- 133686151: 28S ribosomal RNA [K01982]
- 133686153: 28S ribosomal RNA [K01982]
- 133686154: 28S ribosomal RNA [K01982]
- 133686155: 28S ribosomal RNA [K01982]
- 133686156: 28S ribosomal RNA [K01982]
- 133686157: 28S ribosomal RNA [K01982]
- 133686159: 28S ribosomal RNA [K01982]
- 133686160: 28S ribosomal RNA [K01982]
- 133686161: 28S ribosomal RNA [K01982]
- 133686162: 28S ribosomal RNA [K01982]
- 133686163: 28S ribosomal RNA [K01982]
- 133686165: 28S ribosomal RNA [K01982]
- 133686166: 28S ribosomal RNA [K01982]
- 133686167: 28S ribosomal RNA [K01982]
- 133686169: 28S ribosomal RNA [K01982]
- 133686170: 28S ribosomal RNA [K01982]
- 133686172: 28S ribosomal RNA [K01982]
- 133686173: 28S ribosomal RNA [K01982]
- 133686174: 28S ribosomal RNA [K01982]
- 133686175: 28S ribosomal RNA [K01982]
- 133686176: 28S ribosomal RNA [K01982]
- 133686177: 28S ribosomal RNA [K01982]
- 133686178: 28S ribosomal RNA [K01982]
- 133686179: 28S ribosomal RNA [K01982]
- 133686180: 28S ribosomal RNA [K01982]
- 133686181: 28S ribosomal RNA [K01982]
- 133686182: 28S ribosomal RNA [K01982]
- 133686183: 28S ribosomal RNA [K01982]
- 133686185: 28S ribosomal RNA [K01982]
- 133686186: 28S ribosomal RNA [K01982]
- 133686187: 28S ribosomal RNA [K01982]
- 133686188: 28S ribosomal RNA [K01982]
- 133686189: 28S ribosomal RNA [K01982]
- 133686190: 28S ribosomal RNA [K01982]
- 133686191: 28S ribosomal RNA [K01982]
- 133686192: 28S ribosomal RNA [K01982]
- 133686194: 28S ribosomal RNA [K01982]
- 133686196: 28S ribosomal RNA [K01982]
- 133686197: 28S ribosomal RNA [K01982]
- 133686198: 28S ribosomal RNA [K01982]
- 133686199: 28S ribosomal RNA [K01982]
- 133686200: 28S ribosomal RNA [K01982]
- 133686202: 28S ribosomal RNA [K01982]
- 133686203: 28S ribosomal RNA [K01982]
- 133686204: 28S ribosomal RNA [K01982]
- 133686205: 28S ribosomal RNA [K01982]
- 133686207: 28S ribosomal RNA [K01982]
- 133686208: 28S ribosomal RNA [K01982]
- 133686209: 28S ribosomal RNA [K01982]
- 133686210: 28S ribosomal RNA [K01982]
- 133686211: 28S ribosomal RNA [K01982]
- 133686212: 28S ribosomal RNA [K01982]
- 133686213: 28S ribosomal RNA [K01982]
- 133686214: 28S ribosomal RNA [K01982]
- 133686215: 28S ribosomal RNA [K01982]
- 133686216: 28S ribosomal RNA [K01982]
- 133686219: 28S ribosomal RNA [K01982]
- 133686220: 28S ribosomal RNA [K01982]
- 133686221: 28S ribosomal RNA [K01982]
- 133686222: 28S ribosomal RNA [K01982]
- 133686223: 28S ribosomal RNA [K01982]
- 133686224: 28S ribosomal RNA [K01982]
- 133686225: 28S ribosomal RNA [K01982]
- 133686226: 28S ribosomal RNA [K01982]
- 133686227: 28S ribosomal RNA [K01982]
- 133686228: 28S ribosomal RNA [K01982]
- 133686230: 28S ribosomal RNA [K01982]
- 133686231: 28S ribosomal RNA [K01982]
- 133686232: 28S ribosomal RNA [K01982]
- 133686234: 28S ribosomal RNA [K01982]
- 133686235: 28S ribosomal RNA [K01982]
- 133686236: 28S ribosomal RNA [K01982]
- 133686237: 28S ribosomal RNA [K01982]
- 133686238: 28S ribosomal RNA [K01982]
- 133686239: 28S ribosomal RNA [K01982]
- 133686240: 28S ribosomal RNA [K01982]
- 133686242: 28S ribosomal RNA [K01982]
- 133686243: 28S ribosomal RNA [K01982]
- 133686244: 28S ribosomal RNA [K01982]
- 133686245: 28S ribosomal RNA [K01982]
- 133686246: 28S ribosomal RNA [K01982]
- 133686247: 28S ribosomal RNA [K01982]
- 133686248: 28S ribosomal RNA [K01982]
- 133686250: 28S ribosomal RNA [K01982]
- 133686251: 28S ribosomal RNA [K01982]
- 133686252: 28S ribosomal RNA [K01982]
- 133686254: 28S ribosomal RNA [K01982]
- 133686255: 28S ribosomal RNA [K01982]
- 133686256: 28S ribosomal RNA [K01982]
- 133686257: 28S ribosomal RNA [K01982]
- 133686258: 28S ribosomal RNA [K01982]
- 133686259: 28S ribosomal RNA [K01982]
- 133686260: 28S ribosomal RNA [K01982]
- 133686261: 28S ribosomal RNA [K01982]
- 133686262: 28S ribosomal RNA [K01982]
- 133686263: 28S ribosomal RNA [K01982]
- 133686266: 28S ribosomal RNA [K01982]
- 133686267: 28S ribosomal RNA [K01982]
- 133686268: 28S ribosomal RNA [K01982]
- 133686269: 28S ribosomal RNA [K01982]
- 133686270: 28S ribosomal RNA [K01982]
- 133686271: 28S ribosomal RNA [K01982]
- 133686272: 28S ribosomal RNA [K01982]
- 133686273: 28S ribosomal RNA [K01982]
- 133686274: 28S ribosomal RNA [K01982]
- 133686275: 28S ribosomal RNA [K01982]
- 133686277: 28S ribosomal RNA [K01982]
- 133686278: 28S ribosomal RNA [K01982]
- 133686279: 28S ribosomal RNA [K01982]
- 133686280: 28S ribosomal RNA [K01982]
- 133686282: 28S ribosomal RNA [K01982]
- 133686284: 28S ribosomal RNA [K01982]
- 133686285: 28S ribosomal RNA [K01982]
- 133686286: 28S ribosomal RNA [K01982]
- 133686287: 28S ribosomal RNA [K01982]
- 133686288: 28S ribosomal RNA [K01982]
- 133686290: 28S ribosomal RNA [K01982]
- 133686291: 28S ribosomal RNA [K01982]
- 133686293: 28S ribosomal RNA [K01982]
- 133686294: 28S ribosomal RNA [K01982]
- 133686295: 28S ribosomal RNA [K01982]
- 133686296: 28S ribosomal RNA [K01982]
- 133686297: 28S ribosomal RNA [K01982]
- 133686298: 28S ribosomal RNA [K01982]
- 133686299: 28S ribosomal RNA [K01982]
- 133686300: 28S ribosomal RNA [K01982]
- 133686302: 28S ribosomal RNA [K01982]
- 133686303: 28S ribosomal RNA [K01982]
- 133686304: 28S ribosomal RNA [K01982]
- 133686305: 28S ribosomal RNA [K01982]
- 133686306: 28S ribosomal RNA [K01982]
- 133686307: 28S ribosomal RNA [K01982]
- 133686309: 28S ribosomal RNA [K01982]
- 133686310: 28S ribosomal RNA [K01982]
- 133686311: 28S ribosomal RNA [K01982]
- 133686312: 28S ribosomal RNA [K01982]
- 133686314: 28S ribosomal RNA [K01982]
- 133686315: 28S ribosomal RNA [K01982]
- 133686316: 28S ribosomal RNA [K01982]
- 133686317: 28S ribosomal RNA [K01982]
- 133686318: 28S ribosomal RNA [K01982]
- 133686319: 28S ribosomal RNA [K01982]
- 133686320: 28S ribosomal RNA [K01982]
- 133686321: 28S ribosomal RNA [K01982]
- 133686322: 28S ribosomal RNA [K01982]
- 133686323: 28S ribosomal RNA [K01982]
- 133686326: 28S ribosomal RNA [K01982]
- 133686327: 28S ribosomal RNA [K01982]
- 133686328: 28S ribosomal RNA [K01982]
- 133686329: 28S ribosomal RNA [K01982]
- 133686330: 28S ribosomal RNA [K01982]
- 133686331: 28S ribosomal RNA [K01982]
- 133686332: 28S ribosomal RNA [K01982]
- 133686333: 28S ribosomal RNA [K01982]
- 133686334: 28S ribosomal RNA [K01982]
- 133686335: 28S ribosomal RNA [K01982]
- 133686337: 28S ribosomal RNA [K01982]
- 133686338: 28S ribosomal RNA [K01982]
- 133686339: 28S ribosomal RNA [K01982]
- 133686341: 28S ribosomal RNA [K01982]
- 133686342: 28S ribosomal RNA [K01982]
- 133686343: 28S ribosomal RNA [K01982]
- 133686344: 28S ribosomal RNA [K01982]
- 133686345: 28S ribosomal RNA [K01982]
- 133686346: 28S ribosomal RNA [K01982]
- 133686347: 28S ribosomal RNA [K01982]
- 133686349: 28S ribosomal RNA [K01982]
- 133686350: 28S ribosomal RNA [K01982]
- 133686351: 28S ribosomal RNA [K01982]
- 133686352: 28S ribosomal RNA [K01982]
- 133686353: 28S ribosomal RNA [K01982]
- 133686354: 28S ribosomal RNA [K01982]
- 133686355: 28S ribosomal RNA [K01982]
- 133686358: 28S ribosomal RNA [K01982]
- 133686359: 28S ribosomal RNA [K01982]
- 133686360: 28S ribosomal RNA [K01982]
- 133686362: 28S ribosomal RNA [K01982]
- 133686363: 28S ribosomal RNA [K01982]
- 133686364: 28S ribosomal RNA [K01982]
- 133686365: 28S ribosomal RNA [K01982]
- 133686366: 28S ribosomal RNA [K01982]
- 133686367: 28S ribosomal RNA [K01982]
- 133686368: 28S ribosomal RNA [K01982]
- 133686369: 28S ribosomal RNA [K01982]
- 133686370: 28S ribosomal RNA [K01982]
- 133686371: 28S ribosomal RNA [K01982]
- 133686374: 28S ribosomal RNA [K01982]
- 133686375: 28S ribosomal RNA [K01982]
- 133686376: 28S ribosomal RNA [K01982]
- 133686377: 28S ribosomal RNA [K01982]
- 133686378: 28S ribosomal RNA [K01982]
- 133686379: 28S ribosomal RNA [K01982]
- 133686380: 28S ribosomal RNA [K01982]
- 133686381: 28S ribosomal RNA [K01982]
- 133686382: 28S ribosomal RNA [K01982]
- 133686383: 28S ribosomal RNA [K01982]
- 133686385: 28S ribosomal RNA [K01982]
- 133686386: 28S ribosomal RNA [K01982]
- 133686387: 28S ribosomal RNA [K01982]
- 133686388: 28S ribosomal RNA [K01982]
- 133686390: 28S ribosomal RNA [K01982]
- 133686391: 28S ribosomal RNA [K01982]
- 133686392: 28S ribosomal RNA [K01982]
- 133686393: 28S ribosomal RNA [K01982]
- 133686394: 28S ribosomal RNA [K01982]
- 133686395: 28S ribosomal RNA [K01982]
- 133686397: 28S ribosomal RNA [K01982]
- 133686398: 28S ribosomal RNA [K01982]
- 133686399: 28S ribosomal RNA [K01982]
- 133686400: 28S ribosomal RNA [K01982]
- 133686401: 28S ribosomal RNA [K01982]
- 133686403: 28S ribosomal RNA [K01982]
- 133686404: 28S ribosomal RNA [K01982]
- 133686405: 28S ribosomal RNA [K01982]
- 133686406: 28S ribosomal RNA [K01982]
- 133686407: 28S ribosomal RNA [K01982]
- 133686409: 28S ribosomal RNA [K01982]
- 133686410: 28S ribosomal RNA [K01982]
- 133686411: 28S ribosomal RNA [K01982]
- 133686412: 28S ribosomal RNA [K01982]
- 133686413: 28S ribosomal RNA [K01982]
- 133686414: 28S ribosomal RNA [K01982]
- 133686415: 28S ribosomal RNA [K01982]
- 133686416: 28S ribosomal RNA [K01982]
- 133686417: 28S ribosomal RNA [K01982]
- 133686418: 28S ribosomal RNA [K01982]
- 133686420: 28S ribosomal RNA [K01982]
- 133686421: 28S ribosomal RNA [K01982]
- 133686422: 28S ribosomal RNA [K01982]
- 133686423: 28S ribosomal RNA [K01982]
- 133686424: 28S ribosomal RNA [K01982]
- 133686426: 28S ribosomal RNA [K01982]
- 133686427: 28S ribosomal RNA [K01982]
- 133686428: 28S ribosomal RNA [K01982]
- 133686429: 28S ribosomal RNA [K01982]
- 133686430: 28S ribosomal RNA [K01982]
- 133686432: 28S ribosomal RNA [K01982]
- 133686433: 28S ribosomal RNA [K01982]
- 133686434: 28S ribosomal RNA [K01982]
- 133686435: 28S ribosomal RNA [K01982]
- 133686436: 28S ribosomal RNA [K01982]
- 133686437: 28S ribosomal RNA [K01982]
- 133686438: 28S ribosomal RNA [K01982]
- 133686439: 28S ribosomal RNA [K01982]
- 133686440: 28S ribosomal RNA [K01982]
- 133686441: 28S ribosomal RNA [K01982]
- 133686443: 28S ribosomal RNA [K01982]
- 133686444: 28S ribosomal RNA [K01982]
- 133686445: 28S ribosomal RNA [K01982]
- 133686446: 28S ribosomal RNA [K01982]
- 133686447: 28S ribosomal RNA [K01982]
- 133686448: 28S ribosomal RNA [K01982]
- 133686449: 28S ribosomal RNA [K01982]
- 133686450: 28S ribosomal RNA [K01982]
- 133686451: 28S ribosomal RNA [K01982]
- 133686452: 28S ribosomal RNA [K01982]
- 133686454: 28S ribosomal RNA [K01982]
- 133686455: 28S ribosomal RNA [K01982]
- 133686456: 28S ribosomal RNA [K01982]
- 133686457: 28S ribosomal RNA [K01982]
- 133686458: 28S ribosomal RNA [K01982]
- 133686459: 28S ribosomal RNA [K01982]
- 133686460: 28S ribosomal RNA [K01982]
- 133686461: 28S ribosomal RNA [K01982]
- 133686462: 28S ribosomal RNA [K01982]
- 133686463: 28S ribosomal RNA [K01982]
- 133686465: 28S ribosomal RNA [K01982]
- 133686466: 28S ribosomal RNA [K01982]
- 133686467: 28S ribosomal RNA [K01982]
- 133686468: 28S ribosomal RNA [K01982]
- 133686469: 28S ribosomal RNA [K01982]
- 133686470: 28S ribosomal RNA [K01982]
- 133686471: 28S ribosomal RNA [K01982]
- 133686472: 28S ribosomal RNA [K01982]
- 133686473: 28S ribosomal RNA [K01982]
- 133686474: 28S ribosomal RNA [K01982]
- 133686476: 28S ribosomal RNA [K01982]
- 133686477: 28S ribosomal RNA [K01982]
- 133686478: 28S ribosomal RNA [K01982]
- 133686479: 28S ribosomal RNA [K01982]
- 133686480: 28S ribosomal RNA [K01982]
- 133686481: 28S ribosomal RNA [K01982]
- 133686482: 28S ribosomal RNA [K01982]
- 133686483: 28S ribosomal RNA [K01982]
- 133686484: 28S ribosomal RNA [K01982]
- 133686485: 28S ribosomal RNA [K01982]
- 133686487: 28S ribosomal RNA [K01982]
- 133686488: 28S ribosomal RNA [K01982]
- 133686489: 28S ribosomal RNA [K01982]
- 133686490: 28S ribosomal RNA [K01982]
- 133686491: 28S ribosomal RNA [K01982]
- 133686492: 28S ribosomal RNA [K01982]
- 133686493: 28S ribosomal RNA [K01982]
- 133686494: 28S ribosomal RNA [K01982]
- 133686495: 28S ribosomal RNA [K01982]
- 133686496: 28S ribosomal RNA [K01982]
- 133686498: 28S ribosomal RNA [K01982]
- 133686499: 28S ribosomal RNA [K01982]
- 133686500: 28S ribosomal RNA [K01982]
- 133686501: 28S ribosomal RNA [K01982]
- 133686502: 28S ribosomal RNA [K01982]
- 133686503: 28S ribosomal RNA [K01982]
- 133686504: 28S ribosomal RNA [K01982]
- 133686505: 28S ribosomal RNA [K01982]
- 133686506: 28S ribosomal RNA [K01982]
- 133686507: 28S ribosomal RNA [K01982]
- 133686509: 28S ribosomal RNA [K01982]
- 133686510: 28S ribosomal RNA [K01982]
- 133686513: 28S ribosomal RNA [K01982]
- 133686514: 28S ribosomal RNA [K01982]
- 133686515: 28S ribosomal RNA [K01982]
- 133686517: 28S ribosomal RNA [K01982]
- 133686518: 28S ribosomal RNA [K01982]
- 133686519: 28S ribosomal RNA [K01982]
- 133686520: 28S ribosomal RNA [K01982]
- 133686521: 28S ribosomal RNA [K01982]
- 133686523: 28S ribosomal RNA [K01982]
- 133686524: 28S ribosomal RNA [K01982]
- 133686525: 28S ribosomal RNA [K01982]
- 133686526: 28S ribosomal RNA [K01982]
- 133686527: 28S ribosomal RNA [K01982]
- 133686529: 28S ribosomal RNA [K01982]
- 133686530: 28S ribosomal RNA [K01982]
- 133686531: 28S ribosomal RNA [K01982]
- 133686532: 28S ribosomal RNA [K01982]
- 133686533: 28S ribosomal RNA [K01982]
- 133686535: 28S ribosomal RNA [K01982]
- 133686536: 28S ribosomal RNA [K01982]
- 133686537: 28S ribosomal RNA [K01982]
- 133686538: 28S ribosomal RNA [K01982]
- 133686539: 28S ribosomal RNA [K01982]
- 133686540: 28S ribosomal RNA [K01982]
- 133686541: 28S ribosomal RNA [K01982]
- 133686542: 28S ribosomal RNA [K01982]
- 133686543: 28S ribosomal RNA [K01982]
- 133686545: 28S ribosomal RNA [K01982]
- 133686547: 28S ribosomal RNA [K01982]
- 133686548: 28S ribosomal RNA [K01982]
- 133686549: 28S ribosomal RNA [K01982]
- 133686550: 28S ribosomal RNA [K01982]
- 133686551: 28S ribosomal RNA [K01982]
- 133686552: 28S ribosomal RNA [K01982]
- 133686553: 28S ribosomal RNA [K01982]
- 133686554: 28S ribosomal RNA [K01982]
- 133686555: 28S ribosomal RNA [K01982]
- 133686556: 28S ribosomal RNA [K01982]
- 133686558: 28S ribosomal RNA [K01982]
- 133686559: 28S ribosomal RNA [K01982]
- 133686561: 28S ribosomal RNA [K01982]
- 133686562: 28S ribosomal RNA [K01982]
- 133686563: 28S ribosomal RNA [K01982]
- 133686564: 28S ribosomal RNA [K01982]
- 133686565: 28S ribosomal RNA [K01982]
- 133686566: 28S ribosomal RNA [K01982]
- 133686567: 28S ribosomal RNA [K01982]
- 133686568: 28S ribosomal RNA [K01982]
- 133686570: 28S ribosomal RNA [K01982]
- 133686571: 28S ribosomal RNA [K01982]
- 133686572: 28S ribosomal RNA [K01982]
- 133686573: 28S ribosomal RNA [K01982]
- 133686574: 28S ribosomal RNA [K01982]
- 133686575: 28S ribosomal RNA [K01982]
- 133686577: 28S ribosomal RNA [K01982]
- 133686578: 28S ribosomal RNA [K01982]
- 133686579: 28S ribosomal RNA [K01982]
- 133686580: 28S ribosomal RNA [K01982]
- 133686582: 28S ribosomal RNA [K01982]
- 133686583: 28S ribosomal RNA [K01982]
- 133686584: 28S ribosomal RNA [K01982]
- 133686585: 28S ribosomal RNA [K01982]
- 133686586: 28S ribosomal RNA [K01982]
- 133686587: 28S ribosomal RNA [K01982]
- 133686588: 28S ribosomal RNA [K01982]
- 133686589: 28S ribosomal RNA [K01982]
- 133686590: 28S ribosomal RNA [K01982]
- 133686591: 28S ribosomal RNA [K01982]
- 133686594: 28S ribosomal RNA [K01982]
- 133686595: 28S ribosomal RNA [K01982]
- 133686596: 28S ribosomal RNA [K01982]
- 133686597: 28S ribosomal RNA [K01982]
- 133686598: 28S ribosomal RNA [K01982]
- 133686599: 28S ribosomal RNA [K01982]
- 133686600: 28S ribosomal RNA [K01982]
- 133686601: 28S ribosomal RNA [K01982]
- 133686602: 28S ribosomal RNA [K01982]
- 133686603: 28S ribosomal RNA [K01982]
- 133686605: 28S ribosomal RNA [K01982]
- 133686606: 28S ribosomal RNA [K01982]
- 133686607: 28S ribosomal RNA [K01982]
- 133686609: 28S ribosomal RNA [K01982]
- 133686610: 28S ribosomal RNA [K01982]
- 133686611: 28S ribosomal RNA [K01982]
- 133686612: 28S ribosomal RNA [K01982]
- 133686613: 28S ribosomal RNA [K01982]
- 133686614: 28S ribosomal RNA [K01982]
- 133686615: 28S ribosomal RNA [K01982]
- 133686617: 28S ribosomal RNA [K01982]
- 133686618: 28S ribosomal RNA [K01982]
- 133686620: 28S ribosomal RNA [K01982]
- 133686621: 28S ribosomal RNA [K01982]
- 133686622: 28S ribosomal RNA [K01982]
- 133686623: 28S ribosomal RNA [K01982]
- 133686624: 28S ribosomal RNA [K01982]
- 133686625: 28S ribosomal RNA [K01982]
- 133686626: 28S ribosomal RNA [K01982]
- 133686627: 28S ribosomal RNA [K01982]
- 133686629: 28S ribosomal RNA [K01982]
- 133686631: 28S ribosomal RNA [K01982]
- 133686632: 28S ribosomal RNA [K01982]
- 133686633: 28S ribosomal RNA [K01982]
- 133686634: 28S ribosomal RNA [K01982]
- 133686636: 28S ribosomal RNA [K01982]
- 133686637: 28S ribosomal RNA [K01982]
- 133686638: 28S ribosomal RNA [K01982]
- 133686639: 28S ribosomal RNA [K01982]
- 133686640: 28S ribosomal RNA [K01982]
- 133686642: 28S ribosomal RNA [K01982]
- 133686643: 28S ribosomal RNA [K01982]
- 133686644: 28S ribosomal RNA [K01982]
- 133686645: 28S ribosomal RNA [K01982]
- 133686646: 28S ribosomal RNA [K01982]
- 133686647: 28S ribosomal RNA [K01982]
- 133686648: 28S ribosomal RNA [K01982]
- 133686649: 28S ribosomal RNA [K01982]
- 133686650: 28S ribosomal RNA [K01982]
- 133686651: 28S ribosomal RNA [K01982]
- 133686653: 28S ribosomal RNA [K01982]
- 133686654: 28S ribosomal RNA [K01982]
- 133686655: 28S ribosomal RNA [K01982]
- 133686656: 28S ribosomal RNA [K01982]
- 133686657: 28S ribosomal RNA [K01982]
- 133686658: 28S ribosomal RNA [K01982]
- 133686659: 28S ribosomal RNA [K01982]
- 133686660: 28S ribosomal RNA [K01982]
- 133686661: 28S ribosomal RNA [K01982]
- 133686662: 28S ribosomal RNA [K01982]
- 133686664: 28S ribosomal RNA [K01982]
- 133686665: 28S ribosomal RNA [K01982]
- 133686667: 28S ribosomal RNA [K01982]
- 133686668: 28S ribosomal RNA [K01982]
- 133686669: 28S ribosomal RNA [K01982]
- 133686670: 28S ribosomal RNA [K01982]
- 133686671: 28S ribosomal RNA [K01982]
- 133686673: 28S ribosomal RNA [K01982]
- 133686674: 28S ribosomal RNA [K01982]
- 133686675: 28S ribosomal RNA [K01982]
- 133686677: 28S ribosomal RNA [K01982]
- 133686678: 28S ribosomal RNA [K01982]
- 133686679: 28S ribosomal RNA [K01982]
- 133686680: 28S ribosomal RNA [K01982]
- 133686681: 28S ribosomal RNA [K01982]
- 133686682: 28S ribosomal RNA [K01982]
- 133686684: 28S ribosomal RNA [K01982]
- 133686685: 28S ribosomal RNA [K01982]
- 133686686: 28S ribosomal RNA [K01982]
- 133686687: 28S ribosomal RNA [K01982]
- 133686689: 28S ribosomal RNA [K01982]
- 133686690: 28S ribosomal RNA [K01982]
- 133686691: 28S ribosomal RNA [K01982]
- 133686692: 28S ribosomal RNA [K01982]
- 133686693: 28S ribosomal RNA [K01982]
- 133686694: 28S ribosomal RNA [K01982]
- 133686695: 28S ribosomal RNA [K01982]
- 133686696: 28S ribosomal RNA [K01982]
- 133686697: 28S ribosomal RNA [K01982]
- 133686698: 28S ribosomal RNA [K01982]
- 133686700: 28S ribosomal RNA [K01982]
- 133686701: 28S ribosomal RNA [K01982]
- 133686702: 28S ribosomal RNA [K01982]
- 133686703: 28S ribosomal RNA [K01982]
- 133686704: 28S ribosomal RNA [K01982]
- 133686705: 28S ribosomal RNA [K01982]
- 133686706: 28S ribosomal RNA [K01982]
- 133686707: 28S ribosomal RNA [K01982]
- 133686708: 28S ribosomal RNA [K01982]
- 133686709: 28S ribosomal RNA [K01982]
- 133686711: 28S ribosomal RNA [K01982]
- 133686712: 28S ribosomal RNA [K01982]
- 133686713: 28S ribosomal RNA [K01982]
- 133686714: 28S ribosomal RNA [K01982]
- 133686715: 28S ribosomal RNA [K01982]
- 133686716: 28S ribosomal RNA [K01982]
- 133686717: 28S ribosomal RNA [K01982]
- 133686718: 28S ribosomal RNA [K01982]
- 133686720: 28S ribosomal RNA [K01982]
- 133686721: 28S ribosomal RNA [K01982]
- 133686723: 28S ribosomal RNA [K01982]
- 133686724: 28S ribosomal RNA [K01982]
- 133686725: 28S ribosomal RNA [K01982]
- 133686726: 28S ribosomal RNA [K01982]
- 133686727: 28S ribosomal RNA [K01982]
- 133686728: 28S ribosomal RNA [K01982]
- 133686729: 28S ribosomal RNA [K01982]
- 133686730: 28S ribosomal RNA [K01982]
- 133686731: 28S ribosomal RNA [K01982]
- 133686732: 28S ribosomal RNA [K01982]
- 133686734: 28S ribosomal RNA [K01982]
- 133686736: 28S ribosomal RNA [K01982]
- 133686737: 28S ribosomal RNA [K01982]
- 133686738: 28S ribosomal RNA [K01982]
- 133686739: 28S ribosomal RNA [K01982]
- 133686740: 28S ribosomal RNA [K01982]
- 133686741: 28S ribosomal RNA [K01982]
- 133686742: 28S ribosomal RNA [K01982]
- 133686743: 28S ribosomal RNA [K01982]
- 133686744: 28S ribosomal RNA [K01982]
- 133686746: 28S ribosomal RNA [K01982]
- 133686747: 28S ribosomal RNA [K01982]
- 133686748: 28S ribosomal RNA [K01982]
- 133686749: 28S ribosomal RNA [K01982]
- 133686750: 28S ribosomal RNA [K01982]
- 133686753: 28S ribosomal RNA [K01982]
- 133686754: 28S ribosomal RNA [K01982]
- 133686755: 28S ribosomal RNA [K01982]
- 133686756: 28S ribosomal RNA [K01982]
- 133686757: 28S ribosomal RNA [K01982]
- 133686759: 28S ribosomal RNA [K01982]
- 133686760: 28S ribosomal RNA [K01982]
- 133686761: 28S ribosomal RNA [K01982]
- 133686762: 28S ribosomal RNA [K01982]
- 133686763: 28S ribosomal RNA [K01982]
- 133686764: 28S ribosomal RNA [K01982]
- 133686765: 28S ribosomal RNA [K01982]
- 133686766: 28S ribosomal RNA [K01982]
- 133686768: 28S ribosomal RNA [K01982]
- 133686769: 28S ribosomal RNA [K01982]
- 133686771: 28S ribosomal RNA [K01982]
- 133686772: 28S ribosomal RNA [K01982]
- 133686773: 28S ribosomal RNA [K01982]
- 133686774: 28S ribosomal RNA [K01982]
- 133686775: 28S ribosomal RNA [K01982]
- 133686776: 28S ribosomal RNA [K01982]
- 133686777: 28S ribosomal RNA [K01982]
- 133686779: 28S ribosomal RNA [K01982]
- 133686780: 28S ribosomal RNA [K01982]
- 133686781: 28S ribosomal RNA [K01982]
- 133686783: 28S ribosomal RNA [K01982]
- 133686785: 28S ribosomal RNA [K01982]
- 133686786: 28S ribosomal RNA [K01982]
- 133686787: 28S ribosomal RNA [K01982]
- 133686788: 28S ribosomal RNA [K01982]
- 133686789: 28S ribosomal RNA [K01982]
- 133686790: 28S ribosomal RNA [K01982]
- 133686791: 28S ribosomal RNA [K01982]
- 133686792: 28S ribosomal RNA [K01982]
- 133686793: 28S ribosomal RNA [K01982]
- 133686795: 28S ribosomal RNA [K01982]
- 133686796: 28S ribosomal RNA [K01982]
- 133686797: 28S ribosomal RNA [K01982]
- 133686798: 28S ribosomal RNA [K01982]
- 133686799: 28S ribosomal RNA [K01982]
- 133686801: 28S ribosomal RNA [K01982]
- 133686802: 28S ribosomal RNA [K01982]
- 133686803: 28S ribosomal RNA [K01982]
- 133686804: 28S ribosomal RNA [K01982]
- 133686805: 28S ribosomal RNA [K01982]
- 133686807: 28S ribosomal RNA [K01982]
- 133686808: 28S ribosomal RNA [K01982]
- 133686809: 28S ribosomal RNA [K01982]
- 133686810: 28S ribosomal RNA [K01982]
- 133686811: 28S ribosomal RNA [K01982]
- 133686812: 28S ribosomal RNA [K01982]
- 133686813: 28S ribosomal RNA [K01982]
- 133686814: 28S ribosomal RNA [K01982]
- 133686815: 28S ribosomal RNA [K01982]
- 133686817: 28S ribosomal RNA [K01982]
- 133686819: 28S ribosomal RNA [K01982]
- 133686820: 28S ribosomal RNA [K01982]
- 133686821: 28S ribosomal RNA [K01982]
- 133686822: 28S ribosomal RNA [K01982]
- 133686823: 28S ribosomal RNA [K01982]
- 133686824: 28S ribosomal RNA [K01982]
- 133686825: 28S ribosomal RNA [K01982]
- 133686826: 28S ribosomal RNA [K01982]
- 133686827: 28S ribosomal RNA [K01982]
- 133686828: 28S ribosomal RNA [K01982]
- 133686830: 28S ribosomal RNA [K01982]
- 133686831: 28S ribosomal RNA [K01982]
- 133686833: 28S ribosomal RNA [K01982]
- 133686834: 28S ribosomal RNA [K01982]
- 133686835: 28S ribosomal RNA [K01982]
- 133686836: 28S ribosomal RNA [K01982]
- 133686837: 28S ribosomal RNA [K01982]
- 133686838: 28S ribosomal RNA [K01982]
- 133686839: 28S ribosomal RNA [K01982]
- 133686840: 28S ribosomal RNA [K01982]
- 133686842: 28S ribosomal RNA [K01982]
- 133686843: 28S ribosomal RNA [K01982]
- 133686844: 28S ribosomal RNA [K01982]
- 133686845: 28S ribosomal RNA [K01982]
- 133686846: 28S ribosomal RNA [K01982]
- 133686847: 28S ribosomal RNA [K01982]
- 133686849: 28S ribosomal RNA [K01982]
- 133686850: 28S ribosomal RNA [K01982]
- 133686851: 28S ribosomal RNA [K01982]
- 133686852: 28S ribosomal RNA [K01982]
- 133686854: 28S ribosomal RNA [K01982]
- 133686855: 28S ribosomal RNA [K01982]
- 133686856: 28S ribosomal RNA [K01982]
- 133686857: 28S ribosomal RNA [K01982]
- 133686858: 28S ribosomal RNA [K01982]
- 133686859: 28S ribosomal RNA [K01982]
- 133686860: 28S ribosomal RNA [K01982]
- 133686861: 28S ribosomal RNA [K01982]
- 133686862: 28S ribosomal RNA [K01982]
- 133686863: 28S ribosomal RNA [K01982]
- 133686865: 28S ribosomal RNA [K01982]
- 133686866: 28S ribosomal RNA [K01982]
- 133686867: 28S ribosomal RNA [K01982]
- 133686868: 28S ribosomal RNA [K01982]
- 133686869: 28S ribosomal RNA [K01982]
- 133686871: 28S ribosomal RNA [K01982]
- 133686872: 28S ribosomal RNA [K01982]
- 133686873: 28S ribosomal RNA [K01982]
- 133686875: 28S ribosomal RNA [K01982]
- 133686876: 28S ribosomal RNA [K01982]
- 133686878: 28S ribosomal RNA [K01982]
- 133686879: 28S ribosomal RNA [K01982]
- 133686880: 28S ribosomal RNA [K01982]
- 133686881: 28S ribosomal RNA [K01982]
- 133686882: 28S ribosomal RNA [K01982]
- 133686883: 28S ribosomal RNA [K01982]
- 133686884: 28S ribosomal RNA [K01982]
- 133686887: 28S ribosomal RNA [K01982]
- 133686888: 28S ribosomal RNA [K01982]
- 133686889: 28S ribosomal RNA [K01982]
- 133686891: 28S ribosomal RNA [K01982]
- 133686892: 28S ribosomal RNA [K01982]
- 133686893: 28S ribosomal RNA [K01982]
- 133686894: 28S ribosomal RNA [K01982]
- 133686895: 28S ribosomal RNA [K01982]
- 133686896: 28S ribosomal RNA [K01982]
- 133686897: 28S ribosomal RNA [K01982]
- 133686898: 28S ribosomal RNA [K01982]
- 133686899: 28S ribosomal RNA [K01982]
- 133686900: 28S ribosomal RNA [K01982]
- 133686903: 28S ribosomal RNA [K01982]
- 133686904: 28S ribosomal RNA [K01982]
- 133686905: 28S ribosomal RNA [K01982]
- 133686906: 28S ribosomal RNA [K01982]
- 133686907: 28S ribosomal RNA [K01982]
- 133686908: 28S ribosomal RNA [K01982]
- 133686909: 28S ribosomal RNA [K01982]
- 133686910: 28S ribosomal RNA [K01982]
- 133686911: 28S ribosomal RNA [K01982]
- 133686912: 28S ribosomal RNA [K01982]
- 133686914: 28S ribosomal RNA [K01982]
- 133686915: 28S ribosomal RNA [K01982]
- 133686916: 28S ribosomal RNA [K01982]
- 133686917: 28S ribosomal RNA [K01982]
- 133686919: 28S ribosomal RNA [K01982]
- 133686920: 28S ribosomal RNA [K01982]
- 133686921: 28S ribosomal RNA [K01982]
- 133686922: 28S ribosomal RNA [K01982]
- 133686923: 28S ribosomal RNA [K01982]
- 133686924: 28S ribosomal RNA [K01982]
- 133686926: 28S ribosomal RNA [K01982]
- 133686927: 28S ribosomal RNA [K01982]
- 133686928: 28S ribosomal RNA [K01982]
- 133686929: 28S ribosomal RNA [K01982]
- 133686930: 28S ribosomal RNA [K01982]
- 133686931: 28S ribosomal RNA [K01982]
- 133686932: 28S ribosomal RNA [K01982]
- 133686933: 28S ribosomal RNA [K01982]
- 133686934: 28S ribosomal RNA [K01982]
- 133686935: 28S ribosomal RNA [K01982]
- 133686937: 28S ribosomal RNA [K01982]
- 133686938: 28S ribosomal RNA [K01982]
- 133686939: 28S ribosomal RNA [K01982]
- 133686940: 28S ribosomal RNA [K01982]
- 133686941: 28S ribosomal RNA [K01982]
- 133686942: 28S ribosomal RNA [K01982]
- 133686943: 28S ribosomal RNA [K01982]
- 133686944: 28S ribosomal RNA [K01982]
- 133686945: 28S ribosomal RNA [K01982]
- 133686946: 28S ribosomal RNA [K01982]
- 133686948: 28S ribosomal RNA [K01982]
- 133686949: 28S ribosomal RNA [K01982]
- 133686950: 28S ribosomal RNA [K01982]
- 133686951: 28S ribosomal RNA [K01982]
- 133686952: 28S ribosomal RNA [K01982]
- 133686953: 28S ribosomal RNA [K01982]
- 133686954: 28S ribosomal RNA [K01982]
- 133686955: 28S ribosomal RNA [K01982]
- 133686956: 28S ribosomal RNA [K01982]
- 133686957: 28S ribosomal RNA [K01982]
- 133686959: 28S ribosomal RNA [K01982]
- 133686960: 28S ribosomal RNA [K01982]
- 133686961: 28S ribosomal RNA [K01982]
- 133686962: 28S ribosomal RNA [K01982]
- 133686963: 28S ribosomal RNA [K01982]
- 133686964: 28S ribosomal RNA [K01982]
- 133686965: 28S ribosomal RNA [K01982]
- 133686966: 28S ribosomal RNA [K01982]
- 133686967: 28S ribosomal RNA [K01982]
- 133686968: 28S ribosomal RNA [K01982]
- 133686971: 28S ribosomal RNA [K01982]
- 133686972: 28S ribosomal RNA [K01982]
- 133686973: 28S ribosomal RNA [K01982]
- 133686974: 28S ribosomal RNA [K01982]
- 133686975: 28S ribosomal RNA [K01982]
- 133686976: 28S ribosomal RNA [K01982]
- 133686977: 28S ribosomal RNA [K01982]
- 133686978: 28S ribosomal RNA [K01982]
- 133686979: 28S ribosomal RNA [K01982]
- 133686980: 28S ribosomal RNA [K01982]
- 133686982: 28S ribosomal RNA [K01982]
- 133686983: 28S ribosomal RNA [K01982]
- 133686984: 28S ribosomal RNA [K01982]
- 133686986: 28S ribosomal RNA [K01982]
- 133686987: 28S ribosomal RNA [K01982]
- 133686989: 28S ribosomal RNA [K01982]
- 133686990: 28S ribosomal RNA [K01982]
- 133686991: 28S ribosomal RNA [K01982]
- 133686992: 28S ribosomal RNA [K01982]
- 133686993: 28S ribosomal RNA [K01982]
- 133686995: 28S ribosomal RNA [K01982]
- 133686996: 28S ribosomal RNA [K01982]
- 133686997: 28S ribosomal RNA [K01982]
- 133686998: 28S ribosomal RNA [K01982]
- 133686999: 28S ribosomal RNA [K01982]
- 133687000: 28S ribosomal RNA [K01982]
- 133687002: 28S ribosomal RNA [K01982]
- 133687003: 28S ribosomal RNA [K01982]
- 133687004: 28S ribosomal RNA [K01982]
- 133687005: 28S ribosomal RNA [K01982]
- 133687007: 28S ribosomal RNA [K01982]
- 133687008: 28S ribosomal RNA [K01982]
- 133687009: 28S ribosomal RNA [K01982]
- 133687010: 28S ribosomal RNA [K01982]
- 133687011: 28S ribosomal RNA [K01982]
- 133687012: 28S ribosomal RNA [K01982]
- 133687013: 28S ribosomal RNA [K01982]
- 133687014: 28S ribosomal RNA [K01982]
- 133687015: 28S ribosomal RNA [K01982]
- 133687016: 28S ribosomal RNA [K01982]
- 133687019: 28S ribosomal RNA [K01982]
- 133687020: 28S ribosomal RNA [K01982]
- 133687021: 28S ribosomal RNA [K01982]
- 133687022: 28S ribosomal RNA [K01982]
- 133687023: 28S ribosomal RNA [K01982]
- 133687024: 28S ribosomal RNA [K01982]
- 133687025: 28S ribosomal RNA [K01982]
- 133687026: 28S ribosomal RNA [K01982]
- 133687027: 28S ribosomal RNA [K01982]
- 133687029: 28S ribosomal RNA [K01982]
- 133687031: 28S ribosomal RNA [K01982]
- 133687032: 28S ribosomal RNA [K01982]
- 133687033: 28S ribosomal RNA [K01982]
- 133687034: 28S ribosomal RNA [K01982]
- 133687035: 28S ribosomal RNA [K01982]
- 133687036: 28S ribosomal RNA [K01982]
- 133687037: 28S ribosomal RNA [K01982]
- 133687038: 28S ribosomal RNA [K01982]
- 133687039: 28S ribosomal RNA [K01982]
- 133687040: 28S ribosomal RNA [K01982]
- 133687042: 28S ribosomal RNA [K01982]
- 133687043: 28S ribosomal RNA [K01982]
- 133687044: 28S ribosomal RNA [K01982]
- 133687045: 28S ribosomal RNA [K01982]
- 133687046: 28S ribosomal RNA [K01982]
- 133687047: 28S ribosomal RNA [K01982]
- 133687048: 28S ribosomal RNA [K01982]
- 133687049: 28S ribosomal RNA [K01982]
- 133687050: 28S ribosomal RNA [K01982]
- 133687051: 28S ribosomal RNA [K01982]
- 133687053: 28S ribosomal RNA [K01982]
- 133687054: 28S ribosomal RNA [K01982]
- 133687055: 28S ribosomal RNA [K01982]
- 133687056: 28S ribosomal RNA [K01982]
- 133687057: 28S ribosomal RNA [K01982]
- 133687058: 28S ribosomal RNA [K01982]
- 133687060: 28S ribosomal RNA [K01982]
- 133687061: 28S ribosomal RNA [K01982]
- 133687062: 28S ribosomal RNA [K01982]
- 133687063: 28S ribosomal RNA [K01982]
- 133687065: 28S ribosomal RNA [K01982]
- 133687066: 28S ribosomal RNA [K01982]
- 133687067: 28S ribosomal RNA [K01982]
- 133687068: 28S ribosomal RNA [K01982]
- 133687069: 28S ribosomal RNA [K01982]
- 133687070: 28S ribosomal RNA [K01982]
- 133687071: 28S ribosomal RNA [K01982]
- 133687072: 28S ribosomal RNA [K01982]
- 133687073: 28S ribosomal RNA [K01982]
- 133687074: 28S ribosomal RNA [K01982]
- 133687077: 28S ribosomal RNA [K01982]
- 133687078: 28S ribosomal RNA [K01982]
- 133687079: 28S ribosomal RNA [K01982]
- 133687080: 28S ribosomal RNA [K01982]
- 133687081: 28S ribosomal RNA [K01982]
- 133687082: 28S ribosomal RNA [K01982]
- 133687083: 28S ribosomal RNA [K01982]
- 133687084: 28S ribosomal RNA [K01982]
- 133687085: 28S ribosomal RNA [K01982]
- 133687086: 28S ribosomal RNA [K01982]
- 133687088: 28S ribosomal RNA [K01982]
- 133687089: 28S ribosomal RNA [K01982]
- 133687090: 28S ribosomal RNA [K01982]
- 133687092: 28S ribosomal RNA [K01982]
- 133687093: 28S ribosomal RNA [K01982]
- 133687094: 28S ribosomal RNA [K01982]
- 133687095: 28S ribosomal RNA [K01982]
- 133687096: 28S ribosomal RNA [K01982]
- 133687097: 28S ribosomal RNA [K01982]
- 133687098: 28S ribosomal RNA [K01982]
- 133687100: 28S ribosomal RNA [K01982]
- 133687101: 28S ribosomal RNA [K01982]
- 133687102: 28S ribosomal RNA [K01982]
- 133687103: 28S ribosomal RNA [K01982]
- 133687104: 28S ribosomal RNA [K01982]
- 133687106: 28S ribosomal RNA [K01982]
- 133687107: 28S ribosomal RNA [K01982]
- 133687108: 28S ribosomal RNA [K01982]
- 133687109: 28S ribosomal RNA [K01982]
- 133687110: 28S ribosomal RNA [K01982]
- 133687112: 28S ribosomal RNA [K01982]
- 133687113: 28S ribosomal RNA [K01982]
- 133687114: 28S ribosomal RNA [K01982]
- 133687115: 28S ribosomal RNA [K01982]
- 133687116: 28S ribosomal RNA [K01982]
- 133687117: 28S ribosomal RNA [K01982]
- 133687118: 28S ribosomal RNA [K01982]
- 133687119: 28S ribosomal RNA [K01982]
- 133687120: 28S ribosomal RNA [K01982]
- 133687121: 28S ribosomal RNA [K01982]
- 133687123: 28S ribosomal RNA [K01982]
- 133687124: 28S ribosomal RNA [K01982]
- 133687125: 28S ribosomal RNA [K01982]
- 133687126: 28S ribosomal RNA [K01982]
- 133687128: 28S ribosomal RNA [K01982]
- 133687129: 28S ribosomal RNA [K01982]
- 133687130: 28S ribosomal RNA [K01982]
- 133687131: 28S ribosomal RNA [K01982]
- 133687132: 28S ribosomal RNA [K01982]
- 133687133: 28S ribosomal RNA [K01982]
- 133687135: 28S ribosomal RNA [K01982]
- 133687136: 28S ribosomal RNA [K01982]
- 133687137: 28S ribosomal RNA [K01982]
- 133687139: 28S ribosomal RNA [K01982]
- 133687140: 28S ribosomal RNA [K01982]
- 133687141: 28S ribosomal RNA [K01982]
- 133687142: 28S ribosomal RNA [K01982]
- 133687143: 28S ribosomal RNA [K01982]
- 133687144: 28S ribosomal RNA [K01982]
- 133687145: 28S ribosomal RNA [K01982]
- 133687147: 28S ribosomal RNA [K01982]
- 133687148: 28S ribosomal RNA [K01982]
- 133687150: 28S ribosomal RNA [K01982]
- 133687151: 28S ribosomal RNA [K01982]
- 133687152: 28S ribosomal RNA [K01982]
- 133687153: 28S ribosomal RNA [K01982]
- 133687154: 28S ribosomal RNA [K01982]
- 133687155: 28S ribosomal RNA [K01982]
- 133687156: 28S ribosomal RNA [K01982]
- 133687157: 28S ribosomal RNA [K01982]
- 133687159: 28S ribosomal RNA [K01982]
- 133687161: 28S ribosomal RNA [K01982]
- 133687162: 28S ribosomal RNA [K01982]
- 133687163: 28S ribosomal RNA [K01982]
- 133687164: 28S ribosomal RNA [K01982]
- 133687165: 28S ribosomal RNA [K01982]
